L-threonine biosynthesis in Natronobacterium gregoryi SP2

Class: Amino-acid biosynthesis. Proteins placed by automatic annotation (unreviewed entries).

Sub-pathway: L-threonine from L-aspartate
Step 1 of 5: aspartate kinase (EC 2.7.2.4). Genes: Natgr_1590 (L0AIA0)
  L-aspartate + ATP = 4-phospho-L-aspartate + ADP [RHEA:23776]
Step 4 of 5: homoserine kinase (EC 2.7.1.39). Genes: thrB (Natgr_2127, L0AHD0)
  L-homoserine + ATP = O-phospho-L-homoserine + ADP + H(+) [RHEA:13985]

Not placed at a step:
Other members. Genes: Natgr_0888 (L0AG65), Natgr_1620 (L0AIC9)
